A KEGG organism pathway
Organism: Sulfurihydrogenibium sp. YO3AOP1 (Prokaryotes > Bacteria > Aquificota > Sulfurihydrogenibium)
The steps and any description are KEGG's general ones. This genome's genes are matched to them by orthology.

[Reactions]
- 1-Acyl-sn-glycerol 3-phosphate => Phosphatidate. Phosphatidate + CoA <=> 1-Acyl-sn-glycerol 3-phosphate + Acyl-CoA (R02241, EC 2.3.1.51). Catalysed by 1-acyl-sn-glycerol-3-phosphate acyltransferase: SYO3AOP1_1147.
- Acyl phosphate + sn-Glycerol 3-phosphate => 1-Acyl-sn-glycerol 3-phosphate. Acyl phosphate + sn-Glycerol 3-phosphate <=> 1-Acyl-sn-glycerol 3-phosphate + Orthophosphate (R12241, EC 2.3.1.275). Catalysed by acyl phosphate:glycerol-3-phosphate acyltransferase: SYO3AOP1_0425.
- Acyl-[acyl-carrier protein] => Acyl phosphate. Acyl-[acyl-carrier protein] + Orthophosphate <=> Acyl phosphate + Acyl-carrier protein (R12240, EC 2.3.1.274). Catalysed by phosphate acyltransferase: SYO3AOP1_0824.

Name of this pathway: Glycerolipid metabolism - Sulfurihydrogenibium sp. YO3AOP1
KEGG pathway sul00561
Class: Metabolism > Lipid metabolism
